One subsystem of 16bestgem Ascophyllum nodosum MALE, a genome-scale metabolic model of Ascophyllum nodosum: 6 reactions and 34 genes.

- 1-phosphatidyl-1D-myo-inositol 3,4,5-trisphosphate + H2O -> a 1-phosphatidyl-1D-myo-inositol 4,5-bisphosphate + phosphate in the cytosol. 1-phosphatidyl-1D-myo-inositol-3,4,5-trisphosphate 3-phosphohydrolase, encoded by (A_nodosum_M_contig19_119_1) or (A_nodosum_M_contig19_12_1) or (A_nodosum_M_contig19_12_1 and A_nodosum_M_contig19_119_1 and A_nodosum_M_contig19_13_1) or (A_nodosum_M_contig245_22_2).
- a 1-phosphatidyl-1D-myo-inositol 4,5-bisphosphate + H2O -> a 1-phosphatidyl-1D-myo-inositol 4-phosphate + phosphate in the cytosol. IP3 phosphatase, encoded by (A_nodosum_M_contig918_29_2) or (A_nodosum_M_contig171_56_2) or (A_nodosum_M_contig3507_11_1) or (A_nodosum_M_contig885_32_2) or (A_nodosum_M_contig2569_9_1) or (A_nodosum_M_contig10054_3_1 and A_nodosum_M_contig10054_2_1 and A_nodosum_M_contig319_23_1 and A_nodosum_M_contig3507_11_1) or (A_nodosum_M_contig5837_3_1) or (A_nodosum_M_contig1421_21_1) or (A_nodosum_M_contig1012_24_2 and A_nodosum_M_contig971_9_1) or (A_nodosum_M_contig10054_2_1 and A_nodosum_M_contig3507_11_1) or (A_nodosum_M_contig2569_9_1 and A_nodosum_M_contig5837_3_1) or (A_nodosum_M_contig1488_4_6) or (A_nodosum_M_contig10054_3_1) or (A_nodosum_M_contig319_23_1) or (A_nodosum_M_contig133_36_1) or (A_nodosum_M_contig10054_3_1 and A_nodosum_M_contig319_23_1).
- 1-phosphatidyl-1D-myo-inositol 3,4,5-trisphosphate + H2O -> a 1-phosphatidyl-1D-myo-inositol 3,4-bisphosphate + phosphate in the cytosol. phosphatidylinositol-3,4,5-trisphosphate 5-phosphatase, encoded by (A_nodosum_M_contig19_119_1) or (A_nodosum_M_contig5837_3_1) or (A_nodosum_M_contig2569_9_1 and A_nodosum_M_contig5837_3_1) or (A_nodosum_M_contig1012_24_2 and A_nodosum_M_contig971_9_1) or (A_nodosum_M_contig10054_3_1 and A_nodosum_M_contig10054_2_1 and A_nodosum_M_contig319_23_1 and A_nodosum_M_contig3507_11_1) or (A_nodosum_M_contig19_12_1 and A_nodosum_M_contig19_119_1 and A_nodosum_M_contig19_13_1).
- a 1-phosphatidyl-1D-myo-inositol 3,4-bisphosphate + H2O -> a 1-phosphatidyl-1D-myo-inositol 3-phosphate + phosphate in the cytosol. 1-phosphatidyl-1D-myo-inositol-3,4-bisphosphate 4-phosphohydrolase, encoded by A_nodosum_M_contig129_45_1.
- a 1-phosphatidyl-1D-myo-inositol 3-phosphate + H2O -> a 1-phosphatidyl-1D-myo-inositol + phosphate in the cytosol. 1-phosphatidyl-1D-myo-inositol-3-phosphate 3-phosphohydrolase, encoded by (A_nodosum_M_contig18_40_1) or (A_nodosum_M_contig407_31_6) or (A_nodosum_M_contig171_56_2) or (A_nodosum_M_contig333_14_2) or (A_nodosum_M_contig1549_14_1 and A_nodosum_M_contig1549_15_1) or (A_nodosum_M_contig41_89_7) or (A_nodosum_M_contig1549_15_1) or (A_nodosum_M_contig117_10_3) or (A_nodosum_M_contig1962_1_6) or (A_nodosum_M_contig333_3_2) or (A_nodosum_M_contig635_9_1 and A_nodosum_M_contig635_11_1) or (A_nodosum_M_contig2325_5_2) or (A_nodosum_M_contig635_11_1) or (A_nodosum_M_contig635_9_1) or (A_nodosum_M_contig333_13_1) or (A_nodosum_M_contig1549_14_1) or (A_nodosum_M_contig470_21_3) or (A_nodosum_M_contig148_6_1) or (A_nodosum_M_contig1012_24_2 and A_nodosum_M_contig971_9_1).
- a 1-phosphatidyl-1D-myo-inositol 3,4-bisphosphate + H2O -> a 1-phosphatidyl-1D-myo-inositol 4-phosphate + phosphate in the cytosol. RXN-10947, encoded by (A_nodosum_M_contig19_12_1) or (A_nodosum_M_contig19_119_1) or (A_nodosum_M_contig19_12_1 and A_nodosum_M_contig19_119_1 and A_nodosum_M_contig19_13_1) or (A_nodosum_M_contig245_22_2).

Genes: A_nodosum_M_contig129_45_1, A_nodosum_M_contig19_119_1, A_nodosum_M_contig19_12_1, A_nodosum_M_contig19_13_1, A_nodosum_M_contig245_22_2, A_nodosum_M_contig18_40_1, A_nodosum_M_contig407_31_6, A_nodosum_M_contig171_56_2, A_nodosum_M_contig333_14_2, A_nodosum_M_contig1549_14_1, A_nodosum_M_contig1549_15_1, A_nodosum_M_contig41_89_7, A_nodosum_M_contig117_10_3, A_nodosum_M_contig1962_1_6, A_nodosum_M_contig333_3_2, A_nodosum_M_contig635_9_1, A_nodosum_M_contig635_11_1, A_nodosum_M_contig2325_5_2, A_nodosum_M_contig333_13_1, A_nodosum_M_contig470_21_3, A_nodosum_M_contig148_6_1, A_nodosum_M_contig1012_24_2, A_nodosum_M_contig971_9_1, A_nodosum_M_contig918_29_2, A_nodosum_M_contig3507_11_1, A_nodosum_M_contig885_32_2, A_nodosum_M_contig2569_9_1, A_nodosum_M_contig10054_3_1, A_nodosum_M_contig10054_2_1, A_nodosum_M_contig319_23_1, A_nodosum_M_contig5837_3_1, A_nodosum_M_contig1421_21_1, A_nodosum_M_contig1488_4_6, A_nodosum_M_contig133_36_1

Subsystem: 3-phosphoinositide degradation